One subsystem of Path2Models BMID000000140937, a genome-scale metabolic model of Phaeosphaeria nodorum (strain SN15 / ATCC MYA-4574 / FGSC 10173): 4 reactions and 8 genes.
The model assigns no subsystems; reactions are grouped by the KEGG pathway of their KEGG reaction, so a group may be only a fragment of its pathway. Arrows are two-way because the pipeline did not curate directions.

1. L-Phenylalanine:2-oxoglutarate aminotransferase, EC 2.6.1.1, 2.6.1.24, 2.6.1.42, 2.6.1.5, 2.6.1.57, 2.6.1.58, 2.6.1.60, 2.6.1.7, 2.6.1.9
   2-oxoglutarate + L-phenylalanine <=> keto-phenylpyruvate + L-glutamate  (intracellular)
   Genes: SNOG_04259 or SNOG_06145 or SNOG_07515

2. L-phenylalanine:pyruvate aminotransferase, EC 2.6.1.58
   pyruvate + L-phenylalanine <=> keto-phenylpyruvate + L-alanine zwitterion  (intracellular)
   Genes: SNOG_04259 or SNOG_06145 or SNOG_07515

3. primary-amine oxidase, EC 1.4.3.21, 1.4.3.6
   H(+) + NH4(+) + 1-methylpyrrolinium + hydrogen peroxide <=> H(+) + N-methylputrescinium(2+) + dioxygen  (intracellular)
   Genes: SNOG_02686 or SNOG_04089 or SNOG_11787 or SNOG_15326 or SNOG_15329

4. primary-amine oxidase, EC 1.4.3.21
   H(+) + H2O + dioxygen + cadaverine <=> H(+) + NH4(+) + hydrogen peroxide + 5-aminopentanal  (intracellular)
   Genes: SNOG_02686 or SNOG_04089 or SNOG_11787 or SNOG_15326 or SNOG_15329

Subsystem: Tropane, piperidine and pyridine alkaloid biosynthesis